Eva1b
Organism: Mus musculus (translated from human by orthology)
Evidence: text mining, prediction, high-throughput screens or automatic expansion of pathway diagrams; not curated as such by hand
Identifier: Q8K2Y3
Protein name: Protein eva-1 homolog B

Text-mined or predicted regulation:
E2f4 (Transcription factor E2F4) regulates transcription of Eva1b [PAZAR, DoRothEA confidence D; PMID 21247883]
Transcription factors without a cited paper, each regulates transcription of Eva1b: Egr1, Znf263 [PAZAR, DoRothEA confidence D]; Ep300 [ENCODE-distal]; Mbd2 [HOCOMOCO, ReMap, DoRothEA confidence C]; Prdm14 [PAZAR, ReMap, DoRothEA confidence B]